Organism: Paramagnetospirillum magnetotacticum MS-1. Proteins placed by automatic annotation (unreviewed entries).

Member: glycerol-3-phosphate dehydrogenase [NAD(P)(+)] (EC 1.1.1.94); glycerol-3-phosphate dehydrogenase (NAD(+)) (EC 1.1.1.8). Genes: gpsA (CCC_03835, A0A0C2YX24)
  sn-glycerol 3-phosphate + NAD(+) = dihydroxyacetone phosphate + NADH + H(+) [RHEA:11092]
  sn-glycerol 3-phosphate + NADP(+) = dihydroxyacetone phosphate + NADPH + H(+) [RHEA:11096]

Pathway: glycerophospholipid metabolism (membrane lipid metabolism) in Paramagnetospirillum magnetotacticum MS-1.
